Vitamin B6 metabolism in Staphylococcus aureus subsp aureus MSHR1132
Subsystem of AGORA2 Staphylococcus aureus subsp aureus MSHR1132, a genome-scale metabolic model of Staphylococcus aureus subsp aureus MSHR1132, version 2.01. It holds 5 reactions and 6 genes.

reaction | equation | compartment | EC | gene rule | PMID
4-Hydroxy-L-threonine synthase | H2O + O-Phospho-4-hydroxy-L-threonine → 4-Hydroxy-L-threonine + phosphate | cytosol | 4.2.3.1 | thrC [SAMSHR1132_RS06150] | -
Erythrose 4-phosphate dehydrogenase | D-Erythrose 4-phosphate + H2O + NAD+ ⇌ 4-Phospho-D-erythronate + 2 H+ + NADH | cytosol | 1.2.1.72 | 985002.3.725.peg | -
Erythronate 4-phosphate (4per) dehydrogenase | 4-Phospho-D-erythronate + NAD+ ⇌ H+ + NADH + 2-Oxo-3-hydroxy-4-phosphobutanoate | cytosol | 1.1.1.290 | 985002.3.1585_4.peg | -
Pyridoxine biosynthesis glutamine amidotransferase | Glyceraldehyde 3-phosphate + L-glutamine + D-ribulose 5-phosphate(2-) → L-glutamate + 3 H2O + H+ + phosphate + Pyridoxal 5-phosphate | cytosol | 2.4.2.- | pdxT [SAMSHR1132_RS02485] or pdxS [SAMSHR1132_RS02480] | -
Pyridoxal Kinase | ATP + Pyridoxal → ADP + H+ + Pyridoxal 5-phosphate | cytosol | 2.7.1.35 | 985002.3.530_12.peg | -